Organism: Solanum tuberosum
Source: MapMan bin assignment (PLAZA 5.0)

Genes assigned to this bin (1):
- LOC102593956 (cleavage stimulating factor 64)

MapMan bin: RNA processing > RNA 3'-end processing > mRNA polyadenylation > Cleavage Stimulatory Factor (CstF) complex > component ESP1
Identifier: 16.3.1.3.4
Parent bin: RNA processing > RNA 3'-end processing > mRNA polyadenylation > Cleavage Stimulatory Factor (CstF) complex
